A KEGG organism pathway
Organism: Mycetomoellerius zeteki (Eukaryotes > Animals > Insects > Hymenoptera)
Derived from the reference map by orthology, which does not show that the pathway is active here.
Only part of this genome's gene assignments is listed here.

## Reactions
- Phenylpyruvate <=> L-Phenylalanine. L-Phenylalanine + 2-Oxoglutarate <=> Phenylpyruvate + L-Glutamate (R00694, EC 2.6.1.1, 2.6.1.5). Catalysed by tyrosine aminotransferase: Tat (108721483); aspartate aminotransferase, mitochondrial: Got2 (108726706).
- 3-(4-Hydroxyphenyl)pyruvate <=> L-Tyrosine. L-Tyrosine + 2-Oxoglutarate <=> 3-(4-Hydroxyphenyl)pyruvate + L-Glutamate (R00734, EC 2.6.1.1, 2.6.1.5). Catalysed by tyrosine aminotransferase: Tat; aspartate aminotransferase, mitochondrial: Got2.
- L-Phenylalanine => L-Tyrosine. Tetrahydrobiopterin + L-Phenylalanine + Oxygen <=> Dihydrobiopterin + L-Tyrosine + H2O (R01795, EC 1.14.16.1). Catalysed by phenylalanine-4-hydroxylase: Hn (108726411).

This pathway is Phenylalanine, tyrosine and tryptophan biosynthesis - Mycetomoellerius zeteki.
KEGG pathway mzt00400
Class: Metabolism > Amino acid metabolism
